L-arginine degradation via ADI pathway in Thermoanaerobacter wiegelii Rt8.B1

Class: Amino-acid degradation. Proteins placed by automatic annotation (unreviewed entries).

Sub-pathway: carbamoyl phosphate from L-arginine
Step 1 of 2: arginine deiminase (EC 3.5.3.6). Genes: arcA (Thewi_0602, G2MS25), arcA (Thewi_0112, G2MVV9)
  L-arginine + H2O = L-citrulline + NH4(+) [RHEA:19597]
